One subsystem of EMBL GEMs Granulicella pectinivorans DSM 21001, a genome-scale metabolic model of Granulicella pectinivorans DSM 21001: 94 reactions and 4 genes.
The model file names no subsystems; reactions are grouped by the subsystem or pathway that their identifiers have in BiGG, VMH, KEGG or MetaCyc, so a group may be only a fragment of its pathway.

1. D Glycerate 2 phosphate transport via diffusion extracellular to periplasm
   D-Glycerate 2-phosphate [extracellular space] <-> D-Glycerate 2-phosphate [periplasm]
   Genes: WP_089836735.1

2. 3 hydroxyphenylacetic acid transport via diffusion extracellular to periplasm
   3 Hydroxyphenylacetic acid [extracellular space] <-> 3 Hydroxyphenylacetic acid [periplasm]
   Genes: WP_089835919.1 or WP_089836735.1

3. 3 Phospho D glycerate transport via diffusion extracellular to periplasm
   3-Phospho-D-glycerate [extracellular space] <-> 3-Phospho-D-glycerate [periplasm]
   Genes: WP_089836735.1

4. Cisaconitat transport via diffusion extracellular to periplasm
   Cis-Aconitate [extracellular space] <-> Cis-Aconitate [periplasm]
   Genes: WP_089836735.1

5. Acetate transport via diffusion (extracellular to periplasm)
   Acetate [extracellular space] <-> Acetate [periplasm]
   Genes: WP_089843557.1

6. Adenine transport via diffusion (extracellular to periplasm)
   Adenine [extracellular space] <-> Adenine [periplasm]

7. D-alanyl-D-alanine (DalaDala) transport via diffusion (extracellular to periplasm)
   D-Alanyl-D-alanine [extracellular space] <-> D-Alanyl-D-alanine [periplasm]

8. AMP transport via diffusion (extracellular to periplasm)
   AMP [extracellular space] <-> AMP [periplasm]

9. Arsenite transport via diffusion (extracellular to periplasm)
   Arsenite [extracellular space] <-> Arsenite [periplasm]

10. L-aspartate transport via diffusion (extracellular to periplasm)
   L-Aspartate [extracellular space] <-> L-Aspartate [periplasm]

11. Butanesulfonate transport via diffusion (extracellular to periplasm)
   Butanesulfonate [extracellular space] <-> Butanesulfonate [periplasm]
   Genes: WP_089843557.1

12. Butyrate transport via diffusion (extracellular to periplasm)
   Butyrate (n-C4:0) [extracellular space] <-> Butyrate (n-C4:0) [periplasm]
   Genes: WP_089843557.1

13. Calcium (Ca+2) transport via diffusion (extracellular to periplasm), EC 3.6.3.8
   Calcium [extracellular space] <-> Calcium [periplasm]
   Genes: WP_089843557.1

14. Cadmium (Cd+2) transport via diffusion (extracellular to periplasm)
   Cadmium [extracellular space] <-> Cadmium [periplasm]
   Genes: WP_089843557.1

15. L-Cysteinylglycine transport via diffusion (extracellular to periplasm)
   Cys-Gly [extracellular space] <-> Cys-Gly [periplasm]

16. Cellobiose transport transport via diffusion extracellular to periplasm
   Cellobiose [extracellular space] <-> Cellobiose [periplasm]
   Genes: WP_089835919.1 or WP_089836735.1

17. Cellobiose transport via permease
   Cellobiose [periplasm] -> Cellobiose [cytosol]

18. Chloride (Cl-1) transport via diffusion (extracellular to periplasm)
   Chloride [extracellular space] <-> Chloride [periplasm]
   Genes: WP_089843557.1

19. CMP transport via diffusion (extracellular to periplasm)
   CMP [extracellular space] <-> CMP [periplasm]

20. CO2 transport via diffusion (extracellular to periplasm)
   CO2 [extracellular space] <-> CO2 [periplasm]
   Genes: WP_089843557.1

21. Cobalt (Co+2) transport via diffusion (extracellular to periplasm)
   Co2+ [extracellular space] <-> Co2+ [periplasm]
   Genes: WP_089843557.1

22. Copper (Cu+2) transport via diffusion (extracellular to periplasm)
   Cu2+ [extracellular space] <-> Cu2+ [periplasm]
   Genes: WP_089843557.1

23. Copper (Cu+1) transport via diffusion (extracellular to periplasm)
   Cu+ [extracellular space] <-> Cu+ [periplasm]
   Genes: WP_089843557.1

24. L-cysteine transport via diffusion (extracellular to periplasm)
   L-Cysteine [extracellular space] <-> L-Cysteine [periplasm]

25. DAMP transport via diffusion (extracellular to periplasm)
   DAMP [extracellular space] <-> DAMP [periplasm]

26. D-arabinose transport via diffusion (extracellular to periplasm)
   D Arabinose [extracellular space] <-> D Arabinose [periplasm]
   Genes: WP_089835919.1 or WP_089836735.1

27. DCMP transport via diffusion (extracellular to periplasm)
   DCMP [extracellular space] <-> DCMP [periplasm]

28. DGMP transport via diffusion (extracellular to periplasm)
   DGMP [extracellular space] <-> DGMP [periplasm]

29. Deoxyguanosine transport via diffusion (extracellular to periplasm)
   Deoxyguanosine [extracellular space] <-> Deoxyguanosine [periplasm]

30. D-lactate transport via diffusion (extracellular to periplasm)
   D-Lactate [extracellular space] <-> D-Lactate [periplasm]

31. Deoxyribose transport via diffusion extracellular to periplasm
   Deoxyribose [extracellular space] <-> Deoxyribose [periplasm]
   Genes: WP_089836735.1

32. DTMP transport via diffusion (extracellular to periplasm)
   DTMP [extracellular space] <-> DTMP [periplasm]

33. Ethanesulfonate transport via diffusion (extracellular to periplasm)
   Ethanesulfonate [extracellular space] <-> Ethanesulfonate [periplasm]
   Genes: WP_089843557.1

34. Ethanol transport via diffusion (extracellular to periplasm)
   Ethanol [extracellular space] <-> Ethanol [periplasm]
   Genes: WP_089843557.1

35. Iron (II) transport via diffusion (extracellular to periplasm)
   Fe2+ [extracellular space] <-> Fe2+ [periplasm]
   Genes: WP_089843557.1

36. Iron (III) transport via diffusion (extracellular to periplasm)
   Fe3+ [extracellular space] <-> Fe3+ [periplasm]
   Genes: WP_089843557.1

37. Formamide transport via diffusion extracellular to periplasm
   Formamide [extracellular space] <-> Formamide [periplasm]
   Genes: WP_089836735.1

38. Formate transport via diffusion (extracellular to periplasm)
   Formate [extracellular space] <-> Formate [periplasm]
   Genes: WP_089843557.1

39. L-fucose transport via diffusion (extracellular to periplasm)
   L-Fucose [extracellular space] <-> L-Fucose [periplasm]

40. Fumarate transport via diffusion (extracellular to periplasm)
   Fumarate [extracellular space] <-> Fumarate [periplasm]

41. L-galactonate transport via diffusion (extracellular to periplasm)
   L-Galactonate [extracellular space] <-> L-Galactonate [periplasm]

42. D-galactonate transport via diffusion (extracellular to periplasm)
   D-Galactonate [extracellular space] <-> D-Galactonate [periplasm]

43. D-galactarte transport via diffusion (extracellular to periplasm)
   D-Galactarate [extracellular space] <-> D-Galactarate [periplasm]

44. D-galacturonate transport via diffusion (extracellular to periplasm)
   D-Galacturonate [extracellular space] <-> D-Galacturonate [periplasm]
   Genes: WP_089843557.1

45. D-glucarate transport via diffusion (extracellular to periplasm)
   D-Glucarate [extracellular space] <-> D-Glucarate [periplasm]

46. Glucose transport via diffusion (extracellular to periplasm)
   D-Glucose [extracellular space] <-> D-Glucose [periplasm]

47. D-glucuronat transport via diffusion (extracellular to periplasm)
   D-Glucuronate [extracellular space] <-> D-Glucuronate [periplasm]
   Genes: WP_089843557.1

48. D-glycerate transport via diffusion (extracellular to periplasm)
   (R)-Glycerate [extracellular space] <-> (R)-Glycerate [periplasm]

49. Glycerol transport via diffusion (extracellular to periplasm)
   Glycerol [extracellular space] <-> Glycerol [periplasm]
   Genes: WP_089843557.1

50. GMP transport via diffusion (extracellular to periplasm)
   GMP [extracellular space] <-> GMP [periplasm]

51. Glutathione transport via diffusion (extracellular to periplasm)
   Reduced glutathione [extracellular space] <-> Reduced glutathione [periplasm]

52. H2O transport via diffusion (extracellular to periplasm)
   H2O [extracellular space] <-> H2O [periplasm]
   Genes: WP_089840665.1 or WP_089843557.1 (can also be spontaneous)

53. Hydrogen transport via diffusion (extracellular to periplasm)
   H2 [extracellular space] <-> H2 [periplasm]
   Genes: WP_089843557.1

54. Proton transport via diffusion (extracellular to periplasm)
   H+ [extracellular space] <-> H+ [periplasm]
   Genes: WP_089843557.1

55. Hypoxanthine transport via diffusion (extracellular to periplasm)
   Hypoxanthine [extracellular space] <-> Hypoxanthine [periplasm]
   Genes: WP_089843557.1

56. Citrate transport via diffusion extracellular to periplasm
   Isocitrate [extracellular space] <-> Isocitrate [periplasm]
   Genes: WP_089836735.1

57. L-isoleucine transport via diffusion (extracellular to periplasm)
   L-Isoleucine [extracellular space] <-> L-Isoleucine [periplasm]
   Genes: WP_089843557.1

58. IMP transport via diffusion (extracellular to periplasm)
   IMP [extracellular space] <-> IMP [periplasm]

59. Isethionate transport via diffusion (extracellular to periplasm)
   Isethionic acid [extracellular space] <-> Isethionic acid [periplasm]
   Genes: WP_089843557.1

60. Potassium transport via diffusion (extracellular to periplasm)
   Potassium [extracellular space] <-> Potassium [periplasm]
   Genes: WP_089843557.1

61. L-leucine transport via diffusion (extracellular to periplasm)
   L-Leucine [extracellular space] <-> L-Leucine [periplasm]
   Genes: WP_089843557.1

62. L-lactate transport via diffusion (extracellular to periplasm)
   L-Lactate [extracellular space] <-> L-Lactate [periplasm]

63. L-Lyxose transport via diffusion (extracellular to periplasm)
   L-Lyxose [extracellular space] <-> L-Lyxose [periplasm]

64. D-Malate transport via diffusion (extracellular to periplasm)
   D-Malate [extracellular space] <-> D-Malate [periplasm]

65. Melibiose transport via diffusion (extracellular to periplasm)
   Melibiose [extracellular space] <-> Melibiose [periplasm]

66. Methanol transport via diffusion (extracellular to periplasm)
   Methanol [extracellular space] <-> Methanol [periplasm]
   Genes: WP_089843557.1

67. Magnesium (Mg+2) transport via diffusion (extracellular to periplasm)
   Magnesium [extracellular space] <-> Magnesium [periplasm]
   Genes: WP_089843557.1

68. Manganese (Mn+2) transport via diffusion (extracellular to periplasm)
   Mn2+ [extracellular space] <-> Mn2+ [periplasm]
   Genes: WP_089843557.1

69. Molybdate transport via diffusion (extracellular to periplasm)
   Molybdate [extracellular space] <-> Molybdate [periplasm]
   Genes: WP_089843557.1

70. Methanesulfonate transport via diffusion (extracellular to periplasm)
   Methanesulfonate [extracellular space] <-> Methanesulfonate [periplasm]
   Genes: WP_089843557.1

71. Sodium transport via diffusion (extracellular to periplasm)
   Sodium [extracellular space] <-> Sodium [periplasm]
   Genes: WP_089843557.1

72. Ammonia transport via diffusion (extracellular to periplasm)
   Ammonium [extracellular space] <-> Ammonium [periplasm]
   Genes: WP_089843557.1 (can also be spontaneous)

73. Nickel transport via diffusion (extracellular to periplasm)
   Nickel [extracellular space] <-> Nickel [periplasm]
   Genes: WP_089843557.1

74. Nitrite transport via diffusion (extracellular to periplasm)
   Nitrite [extracellular space] <-> Nitrite [periplasm]
   Genes: WP_089843557.1

75. Nitrate transport via diffusion (extracellular to periplasm)
   Nitrate [extracellular space] <-> Nitrate [periplasm]
   Genes: WP_089843557.1

76. Oxaloacetate transport via diffusion extracellular to periplasm, EC 5.3.2.2
   Oxaloacetate [extracellular space] <-> Oxaloacetate [periplasm]
   Genes: WP_089836735.1

77. Orotate transport via diffusion (extracellular to periplasm)
   Orotate [extracellular space] <-> Orotate [periplasm]

78. Phosphate transport via diffusion (extracellular to periplasm)
   Phosphate [extracellular space] <-> Phosphate [periplasm]
   Genes: WP_089843557.1

79. Propionate transport via diffusion
   Propionate (n-C3:0) [extracellular space] <-> Propionate (n-C3:0) [periplasm]
   Genes: WP_089843557.1

80. Pyruvate transport via diffusion (extracellular to periplasm)
   Pyruvate [extracellular space] <-> Pyruvate [periplasm]
   Genes: WP_089843557.1

81. Raffinose transport transport via diffusion extracellular to periplasm
   Raffinose [extracellular space] <-> Raffinose [periplasm]
   Genes: WP_089835919.1 or WP_089836735.1

82. Sulfate transport via diffusion (extracellular to periplasm)
   Sulfate [extracellular space] <-> Sulfate [periplasm]
   Genes: WP_089843557.1

83. Succinate transport via diffusion (extracellular to periplasm)
   Succinate [extracellular space] <-> Succinate [periplasm]

84. Sulfoaceate transport via diffusion (extracellular to periplasm)
   Sulfoacetate [extracellular space] <-> Sulfoacetate [periplasm]
   Genes: WP_089843557.1

85. D Tagatose transport via diffusion extracellular to periplasm
   D-Tagatose [extracellular space] <-> D-Tagatose [periplasm]
   Genes: WP_089836735.1

86. D-tartrate transport via diffusion (extracellular to periplasm)
   D-tartrate [extracellular space] <-> D-tartrate [periplasm]

87. Taurine transport via diffusion (extracellular to periplasm)
   Taurine [extracellular space] <-> Taurine [periplasm]
   Genes: WP_089843557.1

88. Tetrathionate transport via diffusion extracellular to periplasm
   Tetrathionate [extracellular space] <-> Tetrathionate [periplasm]
   Genes: WP_089836735.1

89. Thiosulfate transport via diffusion (extracellular to periplasm)
   Thiosulfate [extracellular space] <-> Thiosulfate [periplasm]
   Genes: WP_089843557.1

90. UMP transport via diffusion (extracellular to periplasm)
   UMP [extracellular space] <-> UMP [periplasm]

91. XMP transport via diffusion (extracellular to periplasm)
   Xanthosine 5'-phosphate [extracellular space] <-> Xanthosine 5'-phosphate [periplasm]

92. Xanthosine transport via diffusion (extracellular to periplasm)
   Xanthosine [extracellular space] <-> Xanthosine [periplasm]

93. D-xylose transport via diffusion (extracellular to periplasm)
   D-Xylose [extracellular space] <-> D-Xylose [periplasm]

94. Zinc (Zn+2) transport via diffusion (extracellular to periplasm)
   Zinc [extracellular space] <-> Zinc [periplasm]
   Genes: WP_089843557.1

Genes: WP_089836735.1, WP_089835919.1, WP_089843557.1, WP_089840665.1

Subsystem: Transport, Outer Membrane Porin